Organism: Flavobacterium micromati. Proteins placed by automatic annotation (unreviewed entries).

Sub-pathway: acetyl-CoA from acetate
Step 1 of 2: acetate kinase (EC 2.7.2.1). Genes: ackA (SAMN05444372_10367, A0A1M5HPT4)
  acetate + ATP = acetyl phosphate + ADP [RHEA:11352]
Step 2 of 2: phosphate acetyltransferase (EC 2.3.1.8). Genes: SAMN05444372_10366 (A0A1M5HPU7)
  acetyl-CoA + phosphate = acetyl phosphate + CoA [RHEA:19521]

Pathway: acetyl-CoA biosynthesis (metabolic intermediate biosynthesis) in Flavobacterium micromati.
